Organism: Leptonema illini DSM 21528. Proteins placed by automatic annotation (unreviewed entries).

Sub-pathway: IMP from 5-formamido-1-(5-phospho-D-ribosyl)imidazole-4-carboxamide
Step 1 of 1: IMP cyclohydrolase (EC 3.5.4.10); phosphoribosylaminoimidazolecarboxamide formyltransferase (EC 2.1.2.3). Genes: purH (Lepil_2070, H2CFC3)
  IMP + H2O = 5-formamido-1-(5-phospho-D-ribosyl)imidazole-4-carboxamide [RHEA:18445]
  (6R)-10-formyltetrahydrofolate + 5-amino-1-(5-phospho-beta-D-ribosyl)imidazole-4-carboxamide = 5-formamido-1-(5-phospho-D-ribosyl)imidazole-4-carboxamide + (6S)-5,6,7,8-tetrahydrofolate [RHEA:22192]

Sub-pathway: N(1)-(5-phospho-D-ribosyl)glycinamide from 5-phospho-alpha-D-ribose 1-diphosphate
Step 1 of 2: amidophosphoribosyltransferase (EC 2.4.2.14). Genes: purF (Lepil_3118, H2CFF6)
  5-phospho-beta-D-ribosylamine + L-glutamate + diphosphate = 5-phospho-alpha-D-ribose 1-diphosphate + L-glutamine + H2O [RHEA:14905]
Step 2 of 2: phosphoribosylamine--glycine ligase (EC 6.3.4.13). Genes: purD (Lepil_2938, H2CDR7)
  5-phospho-beta-D-ribosylamine + glycine + ATP = N(1)-(5-phospho-beta-D-ribosyl)glycinamide + ADP + phosphate + H(+) [RHEA:17453]

Sub-pathway: N(2)-formyl-N(1)-(5-phospho-D-ribosyl)glycinamide from N(1)-(5-phospho-D-ribosyl)glycinamide (10-formyl THF route)
Step 1 of 1: phosphoribosylglycinamide formyltransferase 1 (EC 2.1.2.2). Genes: purN (Lepil_2071, H2CFC4)
  N(1)-(5-phospho-beta-D-ribosyl)glycinamide + (6R)-10-formyltetrahydrofolate = N(2)-formyl-N(1)-(5-phospho-beta-D-ribosyl)glycinamide + (6S)-5,6,7,8-tetrahydrofolate + H(+) [RHEA:15053]

Sub-pathway: N(2)-formyl-N(1)-(5-phospho-D-ribosyl)glycinamide from N(1)-(5-phospho-D-ribosyl)glycinamide (formate route)
Step 1 of 1: phosphoribosylglycinamide formyltransferase 2 (EC 6.3.1.21). Genes: purT (Lepil_2728, H2CBM4)
  N(1)-(5-phospho-beta-D-ribosyl)glycinamide + formate + ATP = N(2)-formyl-N(1)-(5-phospho-beta-D-ribosyl)glycinamide + ADP + phosphate + H(+) [RHEA:24829]

Sub-pathway: 5-amino-1-(5-phospho-D-ribosyl)imidazole from N(2)-formyl-N(1)-(5-phospho-D-ribosyl)glycinamide
Step 1 of 2: phosphoribosylformylglycinamidine synthase (EC 6.3.5.3). Genes: purS (Lepil_1566, H2CA95), purL (Lepil_2066, H2CFB9)
  N(2)-formyl-N(1)-(5-phospho-beta-D-ribosyl)glycinamide + L-glutamine + ATP + H2O = 2-formamido-N(1)-(5-O-phospho-beta-D-ribosyl)acetamidine + L-glutamate + ADP + phosphate + H(+) [RHEA:17129]
Step 1 of 2: phosphoribosylformylglycinamidine synthase (EC 6.3.5.3); glutaminase (EC 3.5.1.2). Genes: purQ (Lepil_1567, H2CA96)
  N(2)-formyl-N(1)-(5-phospho-beta-D-ribosyl)glycinamide + L-glutamine + ATP + H2O = 2-formamido-N(1)-(5-O-phospho-beta-D-ribosyl)acetamidine + L-glutamate + ADP + phosphate + H(+) [RHEA:17129]
  L-glutamine + H2O = L-glutamate + NH4(+) [RHEA:15889]
Step 2 of 2: phosphoribosylformylglycinamidine cyclo-ligase (EC 6.3.3.1). Genes: purM (Lepil_1675, H2CCA2)
  2-formamido-N(1)-(5-O-phospho-beta-D-ribosyl)acetamidine + ATP = 5-amino-1-(5-phospho-beta-D-ribosyl)imidazole + ADP + phosphate + H(+) [RHEA:23032]

Sub-pathway: 5-amino-1-(5-phospho-D-ribosyl)imidazole-4-carboxylate from 5-amino-1-(5-phospho-D-ribosyl)imidazole (N5-CAIR route)
Step 1 of 2: 5-(carboxyamino)imidazole ribonucleotide synthase (EC 6.3.4.18). Genes: purK (Lepil_3170, H2CFY5)
  5-amino-1-(5-phospho-beta-D-ribosyl)imidazole + hydrogencarbonate + ATP = 5-carboxyamino-1-(5-phospho-D-ribosyl)imidazole + ADP + phosphate + 2 H(+) [RHEA:19317]
Step 2 of 2: 5-(carboxyamino)imidazole ribonucleotide mutase (EC 5.4.99.18). Genes: purE (Lepil_3169, H2CFY4)
  5-carboxyamino-1-(5-phospho-D-ribosyl)imidazole + H(+) = 5-amino-1-(5-phospho-D-ribosyl)imidazole-4-carboxylate [RHEA:13193]

Sub-pathway: 5-amino-1-(5-phospho-D-ribosyl)imidazole-4-carboxamide from 5-amino-1-(5-phospho-D-ribosyl)imidazole-4-carboxylate
Step 1 of 2: phosphoribosylaminoimidazolesuccinocarboxamide synthase (EC 6.3.2.6). Genes: purC (Lepil_1543, H2CA72)
  5-amino-1-(5-phospho-D-ribosyl)imidazole-4-carboxylate + L-aspartate + ATP = (2S)-2-[5-amino-1-(5-phospho-beta-D-ribosyl)imidazole-4-carboxamido]succinate + ADP + phosphate + 2 H(+) [RHEA:22628]
Step 2 of 2: adenylosuccinate lyase (EC 4.3.2.2). Genes: Lepil_2992 (H2CEA2)
  N(6)-(1,2-dicarboxyethyl)-AMP = fumarate + AMP [RHEA:16853]
  (2S)-2-[5-amino-1-(5-phospho-beta-D-ribosyl)imidazole-4-carboxamido]succinate = 5-amino-1-(5-phospho-beta-D-ribosyl)imidazole-4-carboxamide + fumarate [RHEA:23920]

Pathway: IMP biosynthesis via de novo pathway (purine metabolism) in Leptonema illini DSM 21528.
